Organism: Solanum tuberosum
Source: MapMan bin assignment (Mercator4 v7, UniTato)

Genes assigned to this bin (1):
- Soltu.DM.08G021160

MapMan bin: Protein biosynthesis > organellar translation machinery > mitochondrial ribosome biogenesis > small ribosomal subunit proteome > component *(uS11m)
Identifier: 17.6.1.3.10
Parent bin: Protein biosynthesis > organellar translation machinery > mitochondrial ribosome biogenesis > small ribosomal subunit proteome
